Pathway: DNA replication - Thermococcus gammatolerans
KEGG pathway tga03030
Organism: Thermococcus gammatolerans (Prokaryotes > Archaea > Methanobacteriota > Thermococcus)
Genes are placed on KEGG's reference pathway by orthology. The organism may not use every step.
Class: Genetic Information Processing > Replication and repair

A complex network of interacting proteins and enzymes is required for DNA replication. Generally, DNA replication follows a multistep enzymatic pathway. At the DNA replication fork, a DNA helicase (DnaB or MCM complex) precedes the DNA synthetic machinery and unwinds the duplex parental DNA in cooperation with the SSB or RPA. On the leading strand, replication occurs continuously in a 5 to 3 direction, whereas on the lagging strand, DNA replication occurs discontinuously by synthesis and joining of short Okazaki fragments. In prokaryotes, the leading strand replication apparatus consists of a DNA polymerase (pol III core), a sliding clamp (beta), and a clamp loader (gamma delta complex). The DNA primase (DnaG) is needed to form RNA primers. Normally, during replication of the lagging-strand DNA template, an RNA primer is removed either by an RNase H or by the 5 to 3 exonuclease activity of DNA pol I, and the DNA ligase joins the Okazaki fragments. In eukaryotes, three DNA polymerases (alpha, delta, and epsilon) have been identified. DNA primase forms a permanent complex with DNA polymerase alpha. PCNA and RFC function as a clamp and a clamp loader. FEN 1 and RNase H1 remove the RNA from the Okazaki fragments and DNA ligase I joins the DNA.

## Genes
  TGAM_1776: DNA primase [K02316; EC 2.7.7.101]
  pol (TGAM_1455): DNA polymerase, archaea type [K02319; EC 2.7.7.7]
  dp2 (TGAM_0126): DNA polymerase II large subunit [K02322; EC 2.7.7.7]
  dp1 (TGAM_0127): DNA polymerase II small subunit [K02323; EC 2.7.7.7]
  priA (TGAM_0343): DNA primase small subunit [K02683; EC 2.7.7.102]
  rnhB (TGAM_1091): ribonuclease HII [K03470; EC 3.1.26.4]
  fen (TGAM_1199): flap endonuclease-1 [K04799; EC 3.1.-.-]
  rfcL (TGAM_2063): replication factor C large subunit [K04800]
  rfcS (TGAM_2062): replication factor C small subunit [K04801]
  pcnA (TGAM_1046): DNA polymerase sliding clamp (Proliferating cell nuclear antigen-like protein) (PCNA) (pcnA) [K04802]
  mcm2 (TGAM_2024): replicative DNA helicase Mcm [K10726; EC 5.6.2.3]
  lig (TGAM_1718): ATP-dependent DNA ligase (lig) [K10747; EC 6.5.1.1, 6.5.1.6, 6.5.1.7]
  priB (TGAM_0344): DNA primase large subunit [K18882]
